Organism: Chenopodium quinoa
Source: MapMan bin assignment (PLAZA 5.0)

Genes assigned to this bin (6):
AUR62004563, AUR62005932, AUR62005935, AUR62028128, LOC110689229, LOC110734506

MapMan bin: Solute transport > carrier-mediated transport > CDF superfamily > CDF family > zinc cation transporter (Zn-CDF)
Identifier: 24.2.9.2.3
Parent bin: Solute transport > carrier-mediated transport > CDF superfamily > CDF family
